EMBL GEMs Marinobacter nanhaiticus D15 8W: Murein Recycling
Organism: Marinobacter nanhaiticus D15 8W
26 reactions and 23 genes.
The model file names no subsystems; reactions are grouped by the subsystem or pathway that their identifiers have in BiGG, VMH, KEGG or MetaCyc, so a group may be only a fragment of its pathway.

reaction | equation | compartment | EC | gene rule | PMID
MDDEP3pp: Murein D,D-endopeptidase (murein5px4p) (periplasm) | H2O + Two disacharide linked murein units, pentapeptide crosslinked tetrapeptide (A2pm->D-ala) (middle of chain) → Two linked disacharide pentapeptide and tetrapeptide murein units (uncrosslinked, middle of chain) | periplasm | - | WP_004579917.1 or WP_004583142.1 | -
MDDEP4pp: Murein D,D-endopeptidase (murein4px4px4p) (periplasm) | H2O + Three disacharide linked murein units (tetrapeptide crosslinked tetrapeptide (A2pm->D-ala) & tetrapeptide corsslinked tetrapeptide (A2pm->D-ala)) (middle of chain) → Three disacharide linked murein units (tetrapeptide crosslinked tetrapeptide (A2pm->D-ala), one uncrosslinked tetrapaptide) (middle of chain) | periplasm | - | WP_004579917.1 or WP_004583142.1 | -
MLTGY4pp: Murein lytic transglycosylase (murein4px4p4p) (periplasm) | Three disacharide linked murein units (tetrapeptide crosslinked tetrapeptide (A2pm->D-ala), one uncrosslinked tetrapaptide) (middle of chain) → N-Acetyl-D-glucosamine(anhydrous)N-Acetylmuramyl-tetrapeptide + Two disacharide linked murein units, tetrapeptide corsslinked tetrapeptide (A2pm->D-ala) (middle of chain) | periplasm | - | WP_004581026.1 or WP_004582863.1 or WP_004583326.1 or WP_040882694.1 | -
AGM4PApp: N-Acetyl-D-glucosamine(anhydrous)N-Acetylmuramyl-tetrapeptide amidase (periplasm) | N-Acetyl-D-glucosamine(anhydrous)N-Acetylmuramyl-tetrapeptide + H2O → L-alanine-D-glutamate-meso-2,6-diaminoheptanedioate-D-alanine + N-Acetyl-D-glucosamine(anhydrous)N-Acetylmuramic acid | periplasm | - | WP_004581529.1 | -
4PEPTabcpp: Tetrapeptide (LalaDgluMdapDala) transport via ABC system (periplasm) | ATP [cytosol] + H2O [cytosol] + L-alanine-D-glutamate-meso-2,6-diaminoheptanedioate-D-alanine [periplasm] → L-alanine-D-glutamate-meso-2,6-diaminoheptanedioate-D-alanine [cytosol] + ADP [cytosol] + H+ [cytosol] + Phosphate [cytosol] | several | - | WP_004579227.1 and WP_004579228.1 and WP_004579229.1 and WP_004579230.1 and WP_004579231.1 | -
UM4PL: UDP-N-acetylmuramate:L-alanyl-gamma-D-glutamyl-meso-diaminopimelate-D-alanine ligase | L-alanine-D-glutamate-meso-2,6-diaminoheptanedioate-D-alanine + ATP + UDP-N-acetylmuramate → ADP + H+ + Phosphate + UDP-N-acetylmuramoyl-L-alanyl-D-gamma-glutamyl-meso-2,6-diaminopimelate-D-alanine | cytosol | - | WP_004583315.1 | -
UM4PCP: UDP-N-acetylmuramoyl-L-alanyl-D-gamma-glutamyl-meso-2,6-diaminopimelate-D-alanine L,D-carboxypeptidase | H2O + UDP-N-acetylmuramoyl-L-alanyl-D-gamma-glutamyl-meso-2,6-diaminopimelate-D-alanine → D-Alanine + UDP-N-acetylmuramoyl-L-alanyl-D-gamma-glutamyl-meso-2,6-diaminopimelate | cytosol | - | - | -
AGMt2pp: GlcNAc-anhMurNAc transport in via proton symport (periplasm) | N-Acetyl-D-glucosamine(anhydrous)N-Acetylmuramic acid [periplasm] + H+ [periplasm] → N-Acetyl-D-glucosamine(anhydrous)N-Acetylmuramic acid [cytosol] + H+ [cytosol] | several | - | WP_040883691.1 | -
AGMH: N-Acetyl-D-glucosamine(anhydrous)N-Acetylmuramyl beta -1,4-N-acetylglucosaminidase | N-Acetyl-D-glucosamine(anhydrous)N-Acetylmuramic acid + H2O → N-Acetyl-D-glucosamine + 1,6-anhydrous-N-Acetylmuramate | cytosol | - | - | -
ACGAMK: N-acetylglucosamine kinase | N-Acetyl-D-glucosamine + ATP → N-Acetyl-D-glucosamine 6-phosphate + ADP + H+ | cytosol | 2.7.1.59 | - | -
ANHMK: 1,6-anhydrous-N-Acetylmuramate kinase | 1,6-anhydrous-N-Acetylmuramate + ATP + H2O → N-acetylmuramate 6-phosphate + ADP + H+ | cytosol | - | WP_081614523.1 | -
AGM4Pt2pp: GlcNAc-anhMurNAc tetrapeptide transport in via proton symport (periplasm) | N-Acetyl-D-glucosamine(anhydrous)N-Acetylmuramyl-tetrapeptide [periplasm] + H+ [periplasm] → N-Acetyl-D-glucosamine(anhydrous)N-Acetylmuramyl-tetrapeptide [cytosol] + H+ [cytosol] | several | - | WP_040883691.1 | -
AGM4PA: N-Acetyl-D-glucosamine(anhydrous)N-Acetylmuramyl-tetrapeptide amidase | N-Acetyl-D-glucosamine(anhydrous)N-Acetylmuramyl-tetrapeptide + H2O → L-alanine-D-glutamate-meso-2,6-diaminoheptanedioate-D-alanine + N-Acetyl-D-glucosamine(anhydrous)N-Acetylmuramic acid | cytosol | - | WP_004582666.1 | -
MDDEP1pp: Murein D,D-endopeptidase (murein4px4p) (periplasm) | H2O + Two disacharide linked murein units, tetrapeptide corsslinked tetrapeptide (A2pm->D-ala) (middle of chain) → Two linked disacharide tetrapeptide murein units (uncrosslinked, middle of chain) | periplasm | - | WP_004579917.1 or WP_004583142.1 | -
MLTGY1pp: Murein lytic transglycosylase (murein4p4p) (periplasm) | Two linked disacharide tetrapeptide murein units (uncrosslinked, middle of chain) → 2 N-Acetyl-D-glucosamine(anhydrous)N-Acetylmuramyl-tetrapeptide | periplasm | - | WP_004581026.1 or WP_004582863.1 or WP_004583326.1 or WP_040882694.1 | -
MLDEP1pp: Murein L,D-endopeptidase (murein3px3p) (periplasm) | H2O + Two disacharide linked murein units, tripeptide crosslinked tripeptide (A2pm->A2pm) (middle of chain) → Two linked disacharide tripeptide murein units (uncrosslinked, middle of chain) | periplasm | - | WP_004578829.1 or WP_004581756.1 or WP_004581826.1 or WP_004582571.1 or WP_004583363.1 or WP_040883170.1 or WP_081614545.1 | -
MLTGY3pp: Murein lytic transglycosylase (murein3p3p) (periplasm) | Two linked disacharide tripeptide murein units (uncrosslinked, middle of chain) → 2 N-Acetyl-D-glucosamine(anhydrous)N-Acetylmuramyl-tripeptide | periplasm | - | WP_004581026.1 or WP_004582863.1 or WP_004583326.1 or WP_040882694.1 | -
AGM3PApp: N-Acetyl-D-glucosamine(anhydrous)N-Acetylmuramyl-tripeptide amidase (periplasm) | N-Acetyl-D-glucosamine(anhydrous)N-Acetylmuramyl-tripeptide + H2O → L-alanine-D-glutamate-meso-2,6-diaminoheptanedioate + N-Acetyl-D-glucosamine(anhydrous)N-Acetylmuramic acid | periplasm | - | WP_004581529.1 | -
3PEPTabcpp: Tripeptide (LalaDgluMdap) transport via ABC system (periplasm) | ATP [cytosol] + H2O [cytosol] + L-alanine-D-glutamate-meso-2,6-diaminoheptanedioate [periplasm] → L-alanine-D-glutamate-meso-2,6-diaminoheptanedioate [cytosol] + ADP [cytosol] + H+ [cytosol] + Phosphate [cytosol] | several | - | WP_004579227.1 and WP_004579228.1 and WP_004579229.1 and WP_004579230.1 and WP_004579231.1 | -
UM3PL: UDP-N-acetylmuramate:L-alanyl-gamma-D-glutamyl-meso-diaminopimelate ligase | L-alanine-D-glutamate-meso-2,6-diaminoheptanedioate + ATP + UDP-N-acetylmuramate → ADP + H+ + Phosphate + UDP-N-acetylmuramoyl-L-alanyl-D-gamma-glutamyl-meso-2,6-diaminopimelate | cytosol | - | WP_004583315.1 | -
AGM3Pt2pp: GlcNAc-anhMurNAc tripeptide transport in via proton symport (periplasm) | N-Acetyl-D-glucosamine(anhydrous)N-Acetylmuramyl-tripeptide [periplasm] + H+ [periplasm] → N-Acetyl-D-glucosamine(anhydrous)N-Acetylmuramyl-tripeptide [cytosol] + H+ [cytosol] | several | - | WP_040883691.1 | -
AGM3PA: N-Acetyl-D-glucosamine(anhydrous)N-Acetylmuramyl-tripeptide amidase | N-Acetyl-D-glucosamine(anhydrous)N-Acetylmuramyl-tripeptide + H2O → L-alanine-D-glutamate-meso-2,6-diaminoheptanedioate + N-Acetyl-D-glucosamine(anhydrous)N-Acetylmuramic acid | cytosol | - | WP_004582666.1 | -
AGM3PH: N-Acetyl-D-glucosamine(anhydrous)N-Acetylmuramyl-tripeptide beta -1,4-N-acetylglucosaminidase | N-Acetyl-D-glucosamine(anhydrous)N-Acetylmuramyl-tripeptide + H2O → N-Acetyl-D-glucosamine + 1,6-anhydrous-N-Acetylmuramyl-tripeptide | cytosol | - | - | -
AM3PA: Anhydrous-N-Acetylmuramyl-tripeptide amidase | 1,6-anhydrous-N-Acetylmuramyl-tripeptide + H2O → L-alanine-D-glutamate-meso-2,6-diaminoheptanedioate + 1,6-anhydrous-N-Acetylmuramate | cytosol | - | WP_004582666.1 | -
MLDEP2pp: Murein L,D-endopeptidase (murein5px3p) (periplasm) | H2O + Two disacharide linked murein units, pentapeptide corsslinked tripeptide (A2pm->A2pm) (middle of chain) → Two linked disacharide pentapeptide and tripeptide murein units (uncrosslinked, middle of chain) | periplasm | - | WP_004578829.1 or WP_004581756.1 or WP_004581826.1 or WP_004582571.1 or WP_004583363.1 or WP_040883170.1 or WP_081614545.1 | -
MLTGY2pp: Murein lytic transglycosylase (murein4p3p) (periplasm) | Two linked disacharide tetrapeptide and tripeptide murein units (uncrosslinked, middle of chain) → N-Acetyl-D-glucosamine(anhydrous)N-Acetylmuramyl-tripeptide + N-Acetyl-D-glucosamine(anhydrous)N-Acetylmuramyl-tetrapeptide | periplasm | - | WP_004581026.1 or WP_004582863.1 or WP_004583326.1 or WP_040882694.1 | -

Genes: WP_004579227.1, WP_004579228.1, WP_004579229.1, WP_004579230.1, WP_004579231.1, WP_004582666.1, WP_004581529.1, WP_040883691.1, WP_081614523.1, WP_004579917.1, WP_004583142.1, WP_004578829.1, WP_004581756.1, WP_004581826.1, WP_004582571.1, WP_004583363.1, WP_040883170.1, WP_081614545.1, WP_004581026.1, WP_004582863.1, WP_004583326.1, WP_040882694.1, WP_004583315.1